Organism: Solemya pervernicosa gill symbiont. Proteins placed by automatic annotation (unreviewed entries).

Sub-pathway: L-histidine from 5-phospho-alpha-D-ribose 1-diphosphate
Step 1 of 9: ATP phosphoribosyltransferase (EC 2.4.2.17). Genes: hisG (BOW53_05875, A0A1T2L727)
  1-(5-phospho-beta-D-ribosyl)-ATP + diphosphate = 5-phospho-alpha-D-ribose 1-diphosphate + ATP [RHEA:18473]
Step 2 of 9: phosphoribosyl-ATP diphosphatase (EC 3.6.1.31). Genes: hisE (BOW53_05380, A0A1T2L7B2)
  1-(5-phospho-beta-D-ribosyl)-ATP + H2O = 1-(5-phospho-beta-D-ribosyl)-5'-AMP + diphosphate + H(+) [RHEA:22828]
Step 3 of 9: phosphoribosyl-AMP cyclohydrolase (EC 3.5.4.19); phosphoribosyl-ATP diphosphatase (EC 3.6.1.31). Genes: hisI (BOW53_05385, A0A1T2L7F1)
  1-(5-phospho-beta-D-ribosyl)-5'-AMP + H2O = 1-(5-phospho-beta-D-ribosyl)-5-[(5-phospho-beta-D-ribosylamino)methylideneamino]imidazole-4-carboxamide [RHEA:20049]
  1-(5-phospho-beta-D-ribosyl)-ATP + H2O = 1-(5-phospho-beta-D-ribosyl)-5'-AMP + diphosphate + H(+) [RHEA:22828]
Step 4 of 9: 1-(5-phosphoribosyl)-5-[(5-phosphoribosylamino)methylideneamino]imidazole-4-carboxamide isomerase (EC 5.3.1.16). Genes: hisA (BOW53_05395, A0A1T2L7Q1)
  1-(5-phospho-beta-D-ribosyl)-5-[(5-phospho-beta-D-ribosylamino)methylideneamino]imidazole-4-carboxamide = 5-[(5-phospho-1-deoxy-D-ribulos-1-ylimino)methylamino]-1-(5-phospho-beta-D-ribosyl)imidazole-4-carboxamide [RHEA:15469]
Step 5 of 9: imidazole glycerol-phosphate synthase (EC 4.3.2.10). Genes: hisF (BOW53_05390, A0A1T2L783)
  5-[(5-phospho-1-deoxy-D-ribulos-1-ylimino)methylamino]-1-(5-phospho-beta-D-ribosyl)imidazole-4-carboxamide + L-glutamine = D-erythro-1-(imidazol-4-yl)glycerol 3-phosphate + 5-amino-1-(5-phospho-beta-D-ribosyl)imidazole-4-carboxamide + L-glutamate + H(+) [RHEA:24793]
Step 5 of 9: imidazole glycerol-phosphate synthase (EC 4.3.2.10); glutaminase (EC 3.5.1.2). Genes: hisH (BOW53_05400, A0A1T2L790)
  5-[(5-phospho-1-deoxy-D-ribulos-1-ylimino)methylamino]-1-(5-phospho-beta-D-ribosyl)imidazole-4-carboxamide + L-glutamine = D-erythro-1-(imidazol-4-yl)glycerol 3-phosphate + 5-amino-1-(5-phospho-beta-D-ribosyl)imidazole-4-carboxamide + L-glutamate + H(+) [RHEA:24793]
  L-glutamine + H2O = L-glutamate + NH4(+) [RHEA:15889]
Step 6 of 9: imidazoleglycerol-phosphate dehydratase (EC 4.2.1.19). Genes: hisB (BOW53_05405, A0A1T2L778)
  D-erythro-1-(imidazol-4-yl)glycerol 3-phosphate = 3-(imidazol-4-yl)-2-oxopropyl phosphate + H2O [RHEA:11040]
Step 7 of 9: histidinol-phosphate transaminase (EC 2.6.1.9). Genes: hisC (BOW53_10440, A0A1T2L3N9), hisC (BOW53_05865, A0A1T2L726)
  L-histidinol phosphate + 2-oxoglutarate = 3-(imidazol-4-yl)-2-oxopropyl phosphate + L-glutamate [RHEA:23744]
Step 9 of 9: histidinol dehydrogenase (EC 1.1.1.23). Genes: hisD (BOW53_05870, A0A1T2L6Z7)
  L-histidinol + 2 NAD(+) + H2O = L-histidine + 2 NADH + 3 H(+) [RHEA:20641]

Not placed at a step:
Other members. Genes: hisZ (BOW53_04975, A0A1T2L7K1)

Pathway: L-histidine biosynthesis (amino-acid biosynthesis) in Solemya pervernicosa gill symbiont.
